A KEGG organism pathway
Organism: Methylovorus glucosotrophus (Prokaryotes > Bacteria > Betaproteobacteria > Methylovorus)
Genes are placed on KEGG's reference pathway by orthology. The organism may not use every step.

Interactions and regulation (reference wiring, genes placed by orthology)
  Msip34_0196 [ptsI] activates Msip34_0197 [ptsH] by phosphorylation.
  Msip34_0197 [ptsH] activates Msip34_0198 [manXa] by phosphorylation.
  Msip34_0198 [manXa] is linked to D-Mannose 6-phosphate (relation type not given).
  D-Mannose is linked to Msip34_0198 [manXa] (relation type not given).

Genes
  Msip34_0196: phosphoenolpyruvate-protein phosphotransferase [K08483; EC 2.7.3.9]
  Msip34_0197: Phosphotransferase system, phosphocarrier protein HPr [K02784]
  Msip34_0198: PTS system fructose subfamily IIA component [K02793; EC 2.7.1.191]

The pathway described above: Phosphotransferase system (PTS) - Methylovorus glucosotrophus
KEGG pathway mei02060
Class: Environmental Information Processing > Membrane transport
